Cell Envelope Biosynthesis in Saccharibacter floricola DSM 15669
Subsystem of EMBL GEMs Saccharibacter floricola DSM 15669, a genome-scale metabolic model of Saccharibacter floricola DSM 15669. It holds 112 reactions and 36 genes.
The model file names no subsystems; reactions are grouped by the subsystem or pathway that their identifiers have in BiGG, VMH, KEGG or MetaCyc, so a group may be only a fragment of its pathway.

1. 3-oxoacyl-[acyl-carrier-protein] reductase (n-C4:0) (3OAR40), EC 1.1.1.100
   Acetoacetyl-ACP + H+ + NADPH <=> (3R)-3-Hydroxyacyl-[acyl-carrier protein] + NADP+  (cytosol)
   Genes: WP_018979520.1 or WP_018979862.1 or WP_018980608.1

2. 3-hydroxyacyl-[acyl-carrier-protein] dehydratase (n-C4:0) (3HAD40), EC 4.2.1.58
   (3R)-3-Hydroxyacyl-[acyl-carrier protein] => But-2-enoyl-[acyl-carrier protein] + H2O  (cytosol)
   Genes: WP_018979179.1

3. Enoyl-[acyl-carrier-protein] reductase (NADH) (n-C4:0) (EAR40x), EC 2.3.1.-
   But-2-enoyl-[acyl-carrier protein] + H+ + NADH => Butyryl-ACP (n-C4:0ACP) + NAD+  (cytosol)
   Genes: WP_018979611.1 or WP_026294112.1

4. 3-oxoacyl-[acyl-carrier-protein] synthase (n-C6:0) (3OAS60), EC 2.3.1.86
   Butyryl-ACP (n-C4:0ACP) + H+ + Malonyl-[acyl-carrier protein] => 3-Oxohexanoyl-[acyl-carrier protein] + Acyl carrier protein + CO2  (cytosol)
   Genes: WP_018979518.1 or WP_018981194.1 or WP_026294131.1

5. 3-oxoacyl-[acyl-carrier-protein] reductase (n-C6:0) (3OAR60), EC 2.3.1.86
   3-Oxohexanoyl-[acyl-carrier protein] + H+ + NADPH <=> (R)-3-Hydroxyhexanoyl-[acyl-carrier protein] + NADP+  (cytosol)
   Genes: WP_018979520.1 or WP_018979862.1 or WP_018980608.1

6. 3-hydroxyacyl-[acyl-carrier-protein] dehydratase (n-C6:0) (3HAD60), EC 4.2.1.59
   (R)-3-Hydroxyhexanoyl-[acyl-carrier protein] => H2O + Trans-Hex-2-enoyl-[acyl-carrier protein]  (cytosol)
   Genes: WP_018979179.1

7. Enoyl-[acyl-carrier-protein] reductase (NADH) (n-C6:0) (EAR60x), EC 2.3.1.-
   H+ + NADH + Trans-Hex-2-enoyl-[acyl-carrier protein] => Hexanoyl-ACP (n-C6:0ACP) + NAD+  (cytosol)
   Genes: WP_018979611.1 or WP_026294112.1

8. 3-oxoacyl-[acyl-carrier-protein] synthase (n-C8:0) (3OAS80), EC 2.3.1.86
   H+ + Hexanoyl-ACP (n-C6:0ACP) + Malonyl-[acyl-carrier protein] => 3-Oxooctanoyl-[acyl-carrier protein] + Acyl carrier protein + CO2  (cytosol)
   Genes: WP_018979518.1 or WP_018981194.1 or WP_026294131.1

9. 3-oxoacyl-[acyl-carrier-protein] reductase (n-C8:0) (3OAR80), EC 2.3.1.86
   3-Oxooctanoyl-[acyl-carrier protein] + H+ + NADPH <=> (R)-3-Hydroxyoctanoyl-[acyl-carrier protein] + NADP+  (cytosol)
   Genes: WP_018979520.1 or WP_018979862.1 or WP_018980608.1

10. 3-hydroxyacyl-[acyl-carrier-protein] dehydratase (n-C8:0) (3HAD80), EC 4.2.1.59
   (R)-3-Hydroxyoctanoyl-[acyl-carrier protein] => H2O + Trans-Oct-2-enoyl-[acyl-carrier protein]  (cytosol)
   Genes: WP_018979179.1

11. Enoyl-[acyl-carrier-protein] reductase (NADH) (n-C8:0) (EAR80x), EC 2.3.1.-
   H+ + NADH + Trans-Oct-2-enoyl-[acyl-carrier protein] => NAD+ + Octanoyl-ACP (n-C8:0ACP)  (cytosol)
   Genes: WP_018979611.1 or WP_026294112.1

12. 3-oxoacyl-[acyl-carrier-protein] synthase (n-C10:0) (3OAS100), EC 2.3.1.86
   H+ + Malonyl-[acyl-carrier protein] + Octanoyl-ACP (n-C8:0ACP) => 3-Oxodecanoyl-[acyl-carrier protein] + Acyl carrier protein + CO2  (cytosol)
   Genes: WP_018979518.1 or WP_018981194.1 or WP_026294131.1

13. 3-oxoacyl-[acyl-carrier-protein] reductase (n-C10:0) (3OAR100), EC 2.3.1.86
   3-Oxodecanoyl-[acyl-carrier protein] + H+ + NADPH <=> (R)-3-Hydroxydecanoyl-[acyl-carrier protein] + NADP+  (cytosol)
   Genes: WP_018979520.1 or WP_018979862.1 or WP_018980608.1

14. 3-hydroxyacyl-[acyl-carrier-protein] dehydratase (n-C10:0) (3HAD100), EC 4.2.1.59
   (R)-3-Hydroxydecanoyl-[acyl-carrier protein] => H2O + Trans-Dec-2-enoyl-[acyl-carrier protein]  (cytosol)
   Genes: WP_018979179.1

15. Enoyl-[acyl-carrier-protein] reductase (NADH) (n-C10:0) (EAR100x), EC 2.3.1.-
   H+ + NADH + Trans-Dec-2-enoyl-[acyl-carrier protein] => Decanoyl-ACP (n-C10:0ACP) + NAD+  (cytosol)
   Genes: WP_018979611.1 or WP_026294112.1

16. 3-oxoacyl-[acyl-carrier-protein] synthase (n-C12:0) (3OAS120), EC 2.3.1.86
   Decanoyl-ACP (n-C10:0ACP) + H+ + Malonyl-[acyl-carrier protein] => 3-Oxododecanoyl-[acyl-carrier protein] + Acyl carrier protein + CO2  (cytosol)
   Genes: WP_018979518.1 or WP_018981194.1 or WP_026294131.1

17. 3-oxoacyl-[acyl-carrier-protein] reductase (n-C12:0) (3OAR120), EC 2.3.1.86
   3-Oxododecanoyl-[acyl-carrier protein] + H+ + NADPH <=> (R)-3-Hydroxydodecanoyl-[acyl-carrier protein] + NADP+  (cytosol)
   Genes: WP_018979520.1 or WP_018979862.1 or WP_018980608.1

18. 3-hydroxyacyl-[acyl-carrier-protein] dehydratase (n-C12:0) (3HAD120), EC 4.2.1.59
   (R)-3-Hydroxydodecanoyl-[acyl-carrier protein] => H2O + Trans-Dodec-2-enoyl-[acyl-carrier protein]  (cytosol)
   Genes: WP_018979179.1

19. Enoyl-[acyl-carrier-protein] reductase (NADH) (n-C12:0) (EAR120x), EC 2.3.1.-
   H+ + NADH + Trans-Dodec-2-enoyl-[acyl-carrier protein] => Dodecanoyl-ACP (n-C12:0ACP) + NAD+  (cytosol)
   Genes: WP_018979611.1 or WP_026294112.1

20. 3-oxoacyl-[acyl-carrier-protein] synthase (n-C14:0) (3OAS140), EC 2.3.1.86
   Dodecanoyl-ACP (n-C12:0ACP) + H+ + Malonyl-[acyl-carrier protein] => 3-Oxotetradecanoyl-[acyl-carrier protein] + Acyl carrier protein + CO2  (cytosol)
   Genes: WP_018979518.1 or WP_018981194.1 or WP_026294131.1

21. 3-oxoacyl-[acyl-carrier-protein] reductase (n-C14:0) (3OAR140), EC 2.3.1.86
   3-Oxotetradecanoyl-[acyl-carrier protein] + H+ + NADPH <=> (R)-3-Hydroxytetradecanoyl-[acyl-carrier protein] + NADP+  (cytosol)
   Genes: WP_018979520.1 or WP_018979862.1 or WP_018980608.1

22. 3-hydroxyacyl-[acyl-carrier-protein] dehydratase (n-C14:0) (3HAD140), EC 4.2.1.59
   (R)-3-Hydroxytetradecanoyl-[acyl-carrier protein] => H2O + Trans-Tetradec-2-enoyl-[acyl-carrier protein]  (cytosol)
   Genes: WP_018979179.1

23. Enoyl-[acyl-carrier-protein] reductase (NADH) (n-C14:0) (EAR140x), EC 2.3.1.-
   H+ + NADH + Trans-Tetradec-2-enoyl-[acyl-carrier protein] => Myristoyl-ACP (n-C14:0ACP) + NAD+  (cytosol)
   Genes: WP_018979611.1 or WP_026294112.1

24. 3-oxoacyl-[acyl-carrier-protein] synthase (n-C16:0) (3OAS160), EC 2.3.1.86
   H+ + Malonyl-[acyl-carrier protein] + Myristoyl-ACP (n-C14:0ACP) => 3-Oxohexadecanoyl-[acyl-carrier protein] + Acyl carrier protein + CO2  (cytosol)
   Genes: WP_018979518.1 or WP_018981194.1 or WP_026294131.1

25. 3-oxoacyl-[acyl-carrier-protein] reductase (n-C16:0) (3OAR160), EC 2.3.1.86
   3-Oxohexadecanoyl-[acyl-carrier protein] + H+ + NADPH <=> R-3-hydroxypalmitoyl-[acyl-carrier protein] + NADP+  (cytosol)
   Genes: WP_018979520.1 or WP_018979862.1 or WP_018980608.1

26. 3-hydroxyacyl-[acyl-carrier-protein] dehydratase (n-C16:0) (3HAD160), EC 4.2.1.59
   R-3-hydroxypalmitoyl-[acyl-carrier protein] => H2O + Trans-Hexadec-2-enoyl-[acyl-carrier protein]  (cytosol)
   Genes: WP_018979179.1

27. Enoyl-[acyl-carrier-protein] reductase (NADH) (n-C16:0) (EAR160x), EC 1.3.1.9
   H+ + NADH + Trans-Hexadec-2-enoyl-[acyl-carrier protein] => NAD+ + Palmitoyl-ACP (n-C16:0ACP)  (cytosol)
   Genes: WP_018979611.1 or WP_026294112.1

28. 3-oxoacyl-[acyl-carrier-protein] synthase (n-C18:0) (3OAS180), EC 2.3.1.41
   H+ + Malonyl-[acyl-carrier protein] + Palmitoyl-ACP (n-C16:0ACP) => 3-Oxooctadecanoyl-[acyl-carrier protein] + Acyl carrier protein + CO2  (cytosol)
   Genes: WP_018979518.1 or WP_018981194.1 or WP_026294131.1

29. 3-oxoacyl-[acyl-carrier-protein] reductase (n-C18:0) (3OAR180), EC 1.1.1.100
   3-Oxooctadecanoyl-[acyl-carrier protein] + H+ + NADPH <=> (R)-3-Hydroxyoctadecanoyl-[acyl-carrier protein] + NADP+  (cytosol)
   Genes: WP_018979520.1 or WP_018979862.1 or WP_018980608.1

30. 3-hydroxyacyl-[acyl-carrier-protein] dehydratase (n-C18:0) (3HAD180), EC 4.2.1.61
   (R)-3-Hydroxyoctadecanoyl-[acyl-carrier protein] => H2O + Trans-octadec-2-enoyl-[acyl-carrier protein]  (cytosol)
   Genes: WP_018979179.1

31. Enoyl-[acyl-carrier-protein] reductase (NADH) (n-C18:0) (EAR180x), EC 1.3.1.9
   H+ + NADH + Trans-octadec-2-enoyl-[acyl-carrier protein] => NAD+ + Octadecanoyl-ACP (n-C18:0ACP)  (cytosol)
   Genes: WP_018979611.1 or WP_026294112.1

32. Enoyl-[acyl-carrier-protein] reductase (NADPH) (n-C18:0) (EAR180y), EC 1.3.1.10
   H+ + NADPH + Trans-octadec-2-enoyl-[acyl-carrier protein] => NADP+ + Octadecanoyl-ACP (n-C18:0ACP)  (cytosol)
   Genes: WP_026294112.1

33. Acyl-[acyl-carrier-protein] synthetase (n-C14:0) (AACPS1), EC 6.2.1.20
   Acyl carrier protein + ATP + Tetradecanoate (n-C14:0) => AMP + Myristoyl-ACP (n-C14:0ACP) + Diphosphate  (cytosol)
   Genes: WP_018980894.1

34. Acyl-[acyl-carrier-protein] synthetase  (n-C16:0) (AACPS3), EC 6.2.1.20
   Acyl carrier protein + ATP + Hexadecanoate (n-C16:0) => AMP + Palmitoyl-ACP (n-C16:0ACP) + Diphosphate  (cytosol)
   Genes: WP_018980894.1

35. Acyl-[acyl-carrier-protein] synthetase  (n-C16:1) (AACPS4)
   Acyl carrier protein + ATP + Hexadecenoate (n-C16:1) => AMP + Cis-hexadec-9-enoyl-[acyl-carrier protein] (n-C16:1) + Diphosphate  (cytosol)
   Genes: WP_018980894.1

36. 3-oxoacyl-[acyl-carrier-protein] synthase (n-C18:1) (3OAS181), EC 2.3.1.179
   H+ + Cis-hexadec-9-enoyl-[acyl-carrier protein] (n-C16:1) + Malonyl-[acyl-carrier protein] => 3-oxo-cis-vacc-11-enoyl-[acyl-carrier protein] + Acyl carrier protein + CO2  (cytosol)
   Genes: WP_018979518.1 or WP_018981194.1 or WP_026294131.1

37. 3-oxoacyl-[acyl-carrier-protein] reductase (n-C18:1) (3OAR181), EC 1.1.1.100
   3-oxo-cis-vacc-11-enoyl-[acyl-carrier protein] + H+ + NADPH => (R)-3-hydroxy-cis-vacc-11-enoyl-[acyl-carrier protein] + NADP+  (cytosol)
   Genes: WP_018979520.1 or WP_018979862.1 or WP_018980608.1

38. 3-hydroxyacyl-[acyl-carrier-protein] dehydratase (n-C18:1) (3HAD181), EC 4.2.1.61
   (R)-3-hydroxy-cis-vacc-11-enoyl-[acyl-carrier protein] => H2O + Trans-3-cis-11-vacceoyl-[acyl-carrier protein]  (cytosol)
   Genes: WP_018979179.1

39. Enoyl-[acyl-carrier-protein] reductase (NADH) (n-C18:1) (EAR181x), EC 1.3.1.9
   H+ + NADH + Trans-3-cis-11-vacceoyl-[acyl-carrier protein] => NAD+ + Cis-octadec-11-enoyl-[acyl-carrier protein] (n-C18:1)  (cytosol)
   Genes: WP_018979611.1 or WP_026294112.1

40. Enoyl-[acyl-carrier-protein] reductase (NADPH) (n-C18:1) (EAR181y), EC 1.3.1.10
   H+ + NADPH + Trans-3-cis-11-vacceoyl-[acyl-carrier protein] => NADP+ + Cis-octadec-11-enoyl-[acyl-carrier protein] (n-C18:1)  (cytosol)
   Genes: WP_026294112.1

41. Acyl-[acyl-carrier-protein] synthetase  (n-C18:1) (AACPS5)
   Acyl carrier protein + ATP + Octadecenoate (n-C18:1) => AMP + Cis-octadec-11-enoyl-[acyl-carrier protein] (n-C18:1) + Diphosphate  (cytosol)
   Genes: WP_018980894.1

42. Acyl-[acyl-carrier-protein] synthetase  (n-C18:0) (AACPS6), EC 6.2.1.20
   Acyl carrier protein + ATP + Octadecanoate (n-C18:0) => AMP + Octadecanoyl-ACP (n-C18:0ACP) + Diphosphate  (cytosol)
   Genes: WP_018980894.1

43. Acyl-[acyl-carrier-protein] synthetase  (n-C12:0) (AACPS7), EC 6.2.1.
   Acyl carrier protein + ATP + Dodecanoate (n-C12:0) => AMP + Dodecanoyl-ACP (n-C12:0ACP) + Diphosphate  (cytosol)
   Genes: WP_018980894.1

44. Acyl-[acyl-carrier-protein] synthetase  (n-C10:0) (AACPS8), EC 6.2.1.20
   Acyl carrier protein + ATP + Decanoate (n-C10:0) => AMP + Decanoyl-ACP (n-C10:0ACP) + Diphosphate  (cytosol)
   Genes: WP_018980894.1

45. Fatty-acyl-ACP hydrolase (FA100ACPHi), EC 3.1.2.21
   Decanoyl-ACP (n-C10:0ACP) + H2O => Acyl carrier protein + Decanoate (n-C10:0) + H+  (cytosol)

46. Acyl-[acyl-carrier-protein] synthetase  (n-C8:0) (AACPS9), EC 6.2.1.
   Acyl carrier protein + ATP + Octanoate (n-C8:0) => AMP + Octanoyl-ACP (n-C8:0ACP) + Diphosphate  (cytosol)
   Genes: WP_018980894.1

47. Fatty-acyl-ACP hydrolase (FA80ACPHi), EC 3.1.2.21
   H2O + Octanoyl-ACP (n-C8:0ACP) => Acyl carrier protein + H+ + Octanoate (n-C8:0)  (cytosol)

48. Enoyl-[acyl-carrier-protein] reductase (NADPH) (n-C16:0) (EAR160y), EC 1.3.1.10
   H+ + NADPH + Trans-Hexadec-2-enoyl-[acyl-carrier protein] => NADP+ + Palmitoyl-ACP (n-C16:0ACP)  (cytosol)
   Genes: WP_026294112.1

49. Enoyl-[acyl-carrier-protein] reductase (NADPH) (n-C14:0) (EAR140y), EC 2.3.1.86
   H+ + NADPH + Trans-Tetradec-2-enoyl-[acyl-carrier protein] => Myristoyl-ACP (n-C14:0ACP) + NADP+  (cytosol)
   Genes: WP_026294112.1

50. Enoyl-[acyl-carrier-protein] reductase (NADPH) (n-C12:0) (EAR120y), EC 2.3.1.86
   H+ + NADPH + Trans-Dodec-2-enoyl-[acyl-carrier protein] => Dodecanoyl-ACP (n-C12:0ACP) + NADP+  (cytosol)
   Genes: WP_026294112.1

51. Enoyl-[acyl-carrier-protein] reductase (NADPH) (n-C10:0) (EAR100y), EC 2.3.1.86
   H+ + NADPH + Trans-Dec-2-enoyl-[acyl-carrier protein] => Decanoyl-ACP (n-C10:0ACP) + NADP+  (cytosol)
   Genes: WP_026294112.1

52. Trans-2-decenoyl-ACP isomerase (T2DECAI)
   Trans-Dec-2-enoyl-[acyl-carrier protein] <=> Cis-dec-3-enoyl-[acyl-carrier protein] (n-C10:1)  (cytosol)
   Genes: WP_018979179.1

53. 3-oxoacyl-[acyl-carrier-protein] synthase (n-C12:1) (3OAS121), EC 2.3.1.41
   Cis-dec-3-enoyl-[acyl-carrier protein] (n-C10:1) + H+ + Malonyl-[acyl-carrier protein] => 3-oxo-cis-dodec-5-enoyl-[acyl-carrier protein] + Acyl carrier protein + CO2  (cytosol)
   Genes: WP_018979518.1 or WP_018981194.1 or WP_026294131.1

54. 3-oxoacyl-[acyl-carrier-protein] reductase (n-C12:1) (3OAR121), EC 1.1.1.100
   3-oxo-cis-dodec-5-enoyl-[acyl-carrier protein] + H+ + NADPH => (R)-3-hydroxy-cis-dodec-5-enoyl-[acyl-carrier protein] + NADP+  (cytosol)
   Genes: WP_018979520.1 or WP_018979862.1 or WP_018980608.1

55. 3-hydroxyacyl-[acyl-carrier-protein] dehydratase (n-C12:1) (3HAD121), EC 4.2.1.61
   (R)-3-hydroxy-cis-dodec-5-enoyl-[acyl-carrier protein] => H2O + Trans-3-cis-5-dodecenoyl-[acyl-carrier protein]  (cytosol)
   Genes: WP_018979179.1

56. Enoyl-[acyl-carrier-protein] reductase (NADH) (n-C12:1) (EAR121x), EC 1.3.1.9
   H+ + NADH + Trans-3-cis-5-dodecenoyl-[acyl-carrier protein] => Cis-dodec-5-enoyl-[acyl-carrier protein] (n-C12:1) + NAD+  (cytosol)
   Genes: WP_018979611.1 or WP_026294112.1

57. 3-oxoacyl-[acyl-carrier-protein] synthase (n-C14:1) (3OAS141), EC 2.3.1.41
   Cis-dodec-5-enoyl-[acyl-carrier protein] (n-C12:1) + H+ + Malonyl-[acyl-carrier protein] => 3-oxo-cis-myristol-7-eoyl-[acyl-carrier protein] + Acyl carrier protein + CO2  (cytosol)
   Genes: WP_018979518.1 or WP_018981194.1 or WP_026294131.1

58. 3-oxoacyl-[acyl-carrier-protein] reductase (n-C14:1) (3OAR141), EC 1.1.1.100
   3-oxo-cis-myristol-7-eoyl-[acyl-carrier protein] + H+ + NADPH => (R)-3-hydroxy-cis-myristol-7-eoyl-[acyl-carrier protein] + NADP+  (cytosol)
   Genes: WP_018979520.1 or WP_018979862.1 or WP_018980608.1

59. 3-hydroxyacyl-[acyl-carrier-protein] dehydratase (n-C14:1) (3HAD141), EC 4.2.1.61
   (R)-3-hydroxy-cis-myristol-7-eoyl-[acyl-carrier protein] => H2O + Trans-3-cis-7-myristoleoyl-[acyl-carrier protein]  (cytosol)
   Genes: WP_018979179.1

60. Enoyl-[acyl-carrier-protein] reductase (NADH) (n-C14:1) (EAR141x), EC 1.3.1.9
   H+ + NADH + Trans-3-cis-7-myristoleoyl-[acyl-carrier protein] => NAD+ + Cis-tetradec-7-enoyl-[acyl-carrier protein] (n-C14:1)  (cytosol)
   Genes: WP_018979611.1 or WP_026294112.1

61. 3-oxoacyl-[acyl-carrier-protein] synthase (n-C16:1) (3OAS161), EC 2.3.1.41
   H+ + Malonyl-[acyl-carrier protein] + Cis-tetradec-7-enoyl-[acyl-carrier protein] (n-C14:1) => 3-oxo-cis-palm-9-eoyl-[acyl-carrier protein] + Acyl carrier protein + CO2  (cytosol)
   Genes: WP_018979518.1 or WP_018981194.1 or WP_026294131.1

62. 3-oxoacyl-[acyl-carrier-protein] reductase (n-C16:1) (3OAR161), EC 1.1.1.100
   3-oxo-cis-palm-9-eoyl-[acyl-carrier protein] + H+ + NADPH => (R)-3-hydroxy-cis-palm-9-eoyl-[acyl-carrier protein] + NADP+  (cytosol)
   Genes: WP_018979520.1 or WP_018979862.1 or WP_018980608.1

63. 3-hydroxyacyl-[acyl-carrier-protein] dehydratase (n-C16:1) (3HAD161), EC 4.2.1.61
   (R)-3-hydroxy-cis-palm-9-eoyl-[acyl-carrier protein] => H2O + Trans-3-cis-9-palmitoleoyl-[acyl-carrier protein]  (cytosol)
   Genes: WP_018979179.1

64. Enoyl-[acyl-carrier-protein] reductase (NADH) (n-C16:1) (EAR161x), EC 1.3.1.9
   H+ + NADH + Trans-3-cis-9-palmitoleoyl-[acyl-carrier protein] => Cis-hexadec-9-enoyl-[acyl-carrier protein] (n-C16:1) + NAD+  (cytosol)
   Genes: WP_018979611.1 or WP_026294112.1

65. Enoyl-[acyl-carrier-protein] reductase (NADPH) (n-C16:1) (EAR161y), EC 1.3.1.10
   H+ + NADPH + Trans-3-cis-9-palmitoleoyl-[acyl-carrier protein] => Cis-hexadec-9-enoyl-[acyl-carrier protein] (n-C16:1) + NADP+  (cytosol)
   Genes: WP_026294112.1

66. Enoyl-[acyl-carrier-protein] reductase (NADPH) (n-C14:1) (EAR141y), EC 1.3.1.10
   H+ + NADPH + Trans-3-cis-7-myristoleoyl-[acyl-carrier protein] => NADP+ + Cis-tetradec-7-enoyl-[acyl-carrier protein] (n-C14:1)  (cytosol)
   Genes: WP_026294112.1

67. Enoyl-[acyl-carrier-protein] reductase (NADPH) (n-C12:1) (EAR121y), EC 1.3.1.10
   H+ + NADPH + Trans-3-cis-5-dodecenoyl-[acyl-carrier protein] => Cis-dodec-5-enoyl-[acyl-carrier protein] (n-C12:1) + NADP+  (cytosol)
   Genes: WP_026294112.1

68. Enoyl-[acyl-carrier-protein] reductase (NADPH) (n-C8:0) (EAR80y), EC 2.3.1.86
   H+ + NADPH + Trans-Oct-2-enoyl-[acyl-carrier protein] => NADP+ + Octanoyl-ACP (n-C8:0ACP)  (cytosol)
   Genes: WP_026294112.1

69. Enoyl-[acyl-carrier-protein] reductase (NADPH) (n-C6:0) (EAR60y), EC 2.3.1.86
   H+ + NADPH + Trans-Hex-2-enoyl-[acyl-carrier protein] => Hexanoyl-ACP (n-C6:0ACP) + NADP+  (cytosol)
   Genes: WP_026294112.1

70. Enoyl-[acyl-carrier-protein] reductase (NADPH) (n-C4:0) (EAR40y), EC 2.3.1.86
   But-2-enoyl-[acyl-carrier protein] + H+ + NADPH => Butyryl-ACP (n-C4:0ACP) + NADP+  (cytosol)
   Genes: WP_026294112.1

71. D-alanine-D-alanine ligase (reversible) (ALAALAr), EC 6.3.2.4
   2 D-Alanine + ATP <=> ADP + D-Alanyl-D-alanine + H+ + Phosphate  (cytosol)
   Genes: WP_083912697.1

72. UDP-N-acetylmuramoyl-L-alanyl-D-glutamyl-meso-2,6-diaminopimeloyl-D-alanyl-D-alanine synthetase (UGMDDS), EC 6.3.2.10
   D-Alanyl-D-alanine + ATP + UDP-N-acetylmuramoyl-L-alanyl-D-gamma-glutamyl-meso-2,6-diaminopimelate => ADP + H+ + Phosphate + UDP-N-acetylmuramoyl-L-alanyl-D-glutamyl-meso-2,6-diaminopimeloyl-D-alanyl-D-alanine  (cytosol)
   Genes: WP_018979693.1

73. Phospho-N-acetylmuramoyl-pentapeptide-transferase (meso-2,6-diaminopimelate) (PAPPT3), EC 2.7.8.13
   Undecaprenyl phosphate + UDP-N-acetylmuramoyl-L-alanyl-D-glutamyl-meso-2,6-diaminopimeloyl-D-alanyl-D-alanine => Undecaprenyl-diphospho-N-acetylmuramoyl-L-alanyl-D-glutamyl-meso-2,6-diaminopimeloyl-D-alanyl-D-alanine + UMP  (cytosol)
   Genes: WP_018979694.1

74. UDP-N-acetylglucosamine-N-acetylmuramyl-(pentapeptide)pyrophosphoryl-undecaprenol N-acetylglucosamine transferase (UAGPT3), EC 2.4.1.227
   UDP-N-acetyl-D-glucosamine + Undecaprenyl-diphospho-N-acetylmuramoyl-L-alanyl-D-glutamyl-meso-2,6-diaminopimeloyl-D-alanyl-D-alanine => H+ + Undecaprenyl-diphospho-N-acetylmuramoyl-(N-acetylglucosamine)-L-ala-D-glu-meso-2,6-diaminopimeloyl-D-ala-D-ala + UDP  (cytosol)
   Genes: WP_018979697.1

75. Ethanolamine ammonia-lyase (ETHAAL), EC 4.3.1.7
   Ethanolamine => Acetaldehyde + Ammonium  (cytosol)

76. Fatty-acid-CoA thioesterase (hexadecanoate) (FACOAE160), EC 3.1.2.22
   H2O + Palmitoyl-CoA (n-C16:0CoA) => CoA + H+ + Hexadecanoate (n-C16:0)  (cytosol)

77. Fatty-acid-CoA thioesterase (octadecanoate) (FACOAE180), EC 3.1.2.2
   H2O + Stearoyl-CoA (n-C18:0CoA) => CoA + H+ + Octadecanoate (n-C18:0)  (cytosol)

78. Fatty-acid-CoA thioesterase (octanoate) (FACOAE80)
   H2O + Octanoyl-CoA (n-C8:0CoA) => CoA + H+ + Octanoate (n-C8:0)  (cytosol)

79. Fatty-acid-CoA ligase (tetradecanoate transport via vectoral Co-A coupling) (FACOAL140t2pp)
   ATP [cytosol] + CoA [cytosol] + H+ [periplasm] + Tetradecanoate (n-C14:0) [periplasm] => AMP [cytosol] + H+ [cytosol] + Diphosphate [cytosol] + Tetradecanoyl-CoA (n-C14:0CoA) [cytosol]
   Genes: WP_018979782.1

80. Fatty-acid-CoA thioesterase (tetradecanoate) (FACOAE140), EC 3.1.2.2
   H2O + Tetradecanoyl-CoA (n-C14:0CoA) => CoA + H+ + Tetradecanoate (n-C14:0)  (cytosol)

81. Fatty-acid-CoA ligase (tetradecenoate transport via vectoral Co-A coupling) (FACOAL141t2pp)
   ATP [cytosol] + CoA [cytosol] + H+ [periplasm] + Tetradecenoate (n-C14:1) [periplasm] => AMP [cytosol] + H+ [cytosol] + Diphosphate [cytosol] + Tetradecenoyl-CoA (n-C14:1CoA) [cytosol]
   Genes: WP_018979782.1

82. Fatty-acid-CoA ligase (hexadecenoate transport via vectoral Co-A coupling) (FACOAL161t2pp)
   ATP [cytosol] + CoA [cytosol] + H+ [periplasm] + Hexadecenoate (n-C16:1) [periplasm] => AMP [cytosol] + H+ [cytosol] + Hexadecenoyl-CoA (n-C16:1CoA) [cytosol] + Diphosphate [cytosol]
   Genes: WP_018979782.1

83. Fatty-acid-CoA thioesterase (hexadecenoate) (FACOAE161)
   H2O + Hexadecenoyl-CoA (n-C16:1CoA) => CoA + H+ + Hexadecenoate (n-C16:1)  (cytosol)

84. Fatty-acid-CoA ligase (octadecenoate transport via vectoral Co-A coupling) (FACOAL181t2pp)
   ATP [cytosol] + CoA [cytosol] + H+ [periplasm] + Octadecenoate (n-C18:1) [periplasm] => AMP [cytosol] + H+ [cytosol] + Octadecenoyl-CoA (n-C18:1CoA) [cytosol] + Diphosphate [cytosol]
   Genes: WP_018979782.1

85. Fatty-acid-CoA thioesterase (octadecenoate) (FACOAE181)
   H2O + Octadecenoyl-CoA (n-C18:1CoA) => CoA + H+ + Octadecenoate (n-C18:1)  (cytosol)

86. Fatty-acid-CoA ligase (hexanoate transport via vectoral Co-A coupling) (FACOAL60t2pp)
   ATP [cytosol] + CoA [cytosol] + H+ [periplasm] + Hexanoate (n-C6:0) [periplasm] => AMP [cytosol] + H+ [cytosol] + Hexanoyl-CoA (n-C6:0CoA) [cytosol] + Diphosphate [cytosol]
   Genes: WP_018979782.1

87. Glucosamine-1-phosphate N-acetyltransferase (G1PACT), EC 2.3.1.157
   Acetyl-CoA + D-Glucosamine 1-phosphate => N-Acetyl-D-glucosamine 1-phosphate + CoA + H+  (cytosol)
   Genes: WP_018979491.1

88. UDP-N-acetylglucosamine diphosphorylase (UAGDP), EC 2.7.7.23
   N-Acetyl-D-glucosamine 1-phosphate + H+ + UTP => Diphosphate + UDP-N-acetyl-D-glucosamine  (cytosol)
   Genes: WP_018979491.1

89. UDP-N-acetylglucosamine 1-carboxyvinyltransferase (UAGCVT), EC 2.5.1.7
   Phosphoenolpyruvate + UDP-N-acetyl-D-glucosamine => Phosphate + UDP-N-acetyl-3-O-(1-carboxyvinyl)-D-glucosamine  (cytosol)
   Genes: WP_018980618.1

90. UDP-N-acetylenolpyruvoylglucosamine reductase (UAPGR), EC 1.3.1.98
   H+ + NADPH + UDP-N-acetyl-3-O-(1-carboxyvinyl)-D-glucosamine => NADP+ + UDP-N-acetylmuramate  (cytosol)
   Genes: WP_018979699.1

91. UDP-N-acetylmuramoyl-L-alanine synthetase (UAMAS), EC 6.3.2.8
   L-Alanine + ATP + UDP-N-acetylmuramate => ADP + H+ + Phosphate + UDP-N-acetylmuramoyl-L-alanine  (cytosol)
   Genes: WP_026294141.1

92. UDP-N-acetylmuramoyl-L-alanyl-D-glutamate synthetase (UAMAGS), EC 6.3.2.9
   ATP + D-Glutamate + UDP-N-acetylmuramoyl-L-alanine => ADP + H+ + Phosphate + UDP-N-acetylmuramoyl-L-alanyl-D-glutamate  (cytosol)
   Genes: WP_018979695.1

93. UDP-N-acetylmuramoyl-L-alanyl-D-glutamyl-meso-2,6-diaminopimelate synthetase (UAAGDS), EC 6.3.2.13
   Meso-2,6-Diaminoheptanedioate + ATP + UDP-N-acetylmuramoyl-L-alanyl-D-glutamate => ADP + H+ + Phosphate + UDP-N-acetylmuramoyl-L-alanyl-D-gamma-glutamyl-meso-2,6-diaminopimelate  (cytosol)
   Genes: WP_018979692.1

94. Glucose-1-phosphate thymidylyltransferase (G1PTT), EC 2.7.7.24
   DTTP + D-Glucose 1-phosphate + H+ => DTDPglucose + Diphosphate  (cytosol)
   Genes: WP_018979883.1

95. DTDPglucose 4,6-dehydratase (TDPGDH), EC 4.2.1.46
   DTDPglucose => DTDP-4-dehydro-6-deoxy-D-glucose + H2O  (cytosol)
   Genes: WP_018979884.1

96. DTDP-4-dehydrorhamnose 3,5-epimerase (TDPDRE), EC 5.1.3.13
   DTDP-4-dehydro-6-deoxy-D-glucose => DTDP-4-dehydro-6-deoxy-L-mannose  (cytosol)
   Genes: WP_018979882.1

97. DTDP-4-dehydrorhamnose reductase (TDPDRR), EC 1.1.1.133
   DTDP-4-dehydro-6-deoxy-L-mannose + H+ + NADPH => DTDP-L-rhamnose + NADP+  (cytosol)
   Genes: WP_018979881.1

98. UTP-glucose-1-phosphate uridylyltransferase (irreversible) (GALUi), EC 2.7.7.9
   D-Glucose 1-phosphate + H+ + UTP => Diphosphate + UDPglucose  (cytosol)
   Genes: WP_018979619.1

99. UDPglucose 6-dehydrogenase (UDPGD), EC 1.1.1.22
   H2O + 2 NAD+ + UDPglucose => 3 H+ + 2 NADH + UDP-D-glucuronate  (cytosol)
   Genes: WP_018979792.1

100. Glutamine-fructose-6-phosphate transaminase (GF6PTA), EC 2.6.1.16
   D-Fructose 6-phosphate + L-Glutamine => D-Glucosamine 6-phosphate + L-Glutamate  (cytosol)
   Genes: WP_018979492.1

101. Phosphoglucosamine mutase (PGAMT), EC 5.4.2.10
   D-Glucosamine 1-phosphate <=> D-Glucosamine 6-phosphate  (cytosol)
   Genes: WP_018980876.1

102. Glutamate racemase (GLUR), EC 5.1.1.3
   D-Glutamate <=> L-Glutamate  (cytosol)
   Genes: WP_018979558.1

103. Mannose-1-phosphate guanylyltransferase (GDP) (MAN1PT2), EC 2.7.7.22
   GDP + H+ + D-Mannose 1-phosphate => GDP-D-mannose + Phosphate  (cytosol)
   Genes: WP_018979073.1

104. GDP-mannose mannosyl hydrolase (GDPMNH)
   GDP-D-mannose + H2O => GDP + H+ + D-Mannose  (cytosol)

105. Murein D,D-carboxypeptidase (murein5px4p) (periplasm) (MDDCP1ex), EC 3.4.16.4
   H2O + Two disacharide linked murein units, pentapeptide crosslinked tetrapeptide (A2pm->D-ala) (middle of chain) => D-Alanine + Two disacharide linked murein units, tetrapeptide corsslinked tetrapeptide (A2pm->D-ala) (middle of chain)  (extracellular space)
   Genes: WP_018980138.1

106. Murein D,D-carboxypeptidase (murein5px4px4p) (periplasm) (MDDCP2ex), EC 3.4.16.4
   H2O + Three disacharide linked murein units (pentapeptide crosslinked tetrapeptide (A2pm->D-ala) tetrapeptide corsslinked tetrapeptide (A2pm->D-ala)) (middle of chain) => D-Alanine + Three disacharide linked murein units (tetrapeptide crosslinked tetrapeptide (A2pm->D-ala) & tetrapeptide corsslinked tetrapeptide (A2pm->D-ala)) (middle of chain)  (extracellular space)
   Genes: WP_018980138.1

107. Murein D,D-carboxypeptidase (murein5p5p) (periplasm) (MDDCP3ex), EC 3.4.16.4
   H2O + Two linked disacharide pentapeptide murein units (uncrosslinked, middle of chain) => D-Alanine + Two linked disacharide pentapeptide and tetrapeptide murein units (uncrosslinked, middle of chain)  (extracellular space)
   Genes: WP_018980138.1

108. Murein D,D-carboxypeptidase (murein5p4p) (periplasm) (MDDCP4ex), EC 3.4.16.4
   H2O + Two linked disacharide pentapeptide and tetrapeptide murein units (uncrosslinked, middle of chain) => D-Alanine + Two linked disacharide tetrapeptide murein units (uncrosslinked, middle of chain)  (extracellular space)
   Genes: WP_018980138.1

109. Murein D,D-carboxypeptidase (murein5p3p) (periplasm) (MDDCP5ex), EC 3.4.16.4
   H2O + Two linked disacharide pentapeptide and tripeptide murein units (uncrosslinked, middle of chain) => D-Alanine + Two linked disacharide tetrapeptide and tripeptide murein units (uncrosslinked, middle of chain)  (extracellular space)
   Genes: WP_018980138.1

110. Myo-inositol 1-phosphatase (MI1PP), EC 3.1.3.25
   H2O + 1D-myo-Inositol 1-phosphate => Myo-Inositol + Phosphate  (cytosol)
   Genes: WP_018979305.1 or WP_018979515.1 or WP_018980299.1

111. Undecaprenyl-diphosphatase (UDCPDP)
   H2O + Undecaprenyl diphosphate => H+ + Phosphate + Undecaprenyl phosphate  (cytosol)
   Genes: WP_026294122.1

112. Undecaprenyl-diphosphatase (periplasm) (UDCPDPex)
   H2O + Undecaprenyl diphosphate => H+ + Phosphate + Undecaprenyl phosphate  (extracellular space)
   Genes: WP_026294122.1